RNA processing > organelle machinery > RNA modification > C-to-U RNA editing > PPR-type RNA editing factor activities > RNA editing factor (CLB19)
Helianthus annuus, MapMan bin assignment (PLAZA 5.0)

Identifier: 16.11.3.3.4.41
Parent bin: RNA processing > organelle machinery > RNA modification > C-to-U RNA editing > PPR-type RNA editing factor activities

Genes assigned to this bin (1):
- HanXRQChr15g0469111
